7,8-dihydroneopterin triphosphate biosynthesis in Massilia polaris

Class: Cofactor biosynthesis. Proteins placed by automatic annotation (unreviewed entries).

Sub-pathway: 7,8-dihydroneopterin triphosphate from GTP
Step 1 of 1: GTP cyclohydrolase I (EC 3.5.4.16). Genes: folE (HHL21_05960, A0A848HKH3)
  GTP + H2O = 7,8-dihydroneopterin 3'-triphosphate + formate + H(+) [RHEA:17473]
